lncRNA-mediated mechanisms of therapeutic resistance
Bos taurus pathway, WikiPathways WP3672
This pathway was inferred from Homo sapiens pathway WP3672.gpml (WP3672_r123394) with a 100.0% conversion rate.
Classified as: cancer pathway; long non-coding RNA pathway; hepatocellular carcinoma; antineoplastic drug pathway

LncRNA-mediated mechanisms of therapeutic resistance. Mechanisms of tumor cell resistance to chemotherapy or hypoxia involving lncRNA include modulation of drug transporters and elimination, survival signaling pathways, cell cycle progression and DNA repair, sensitization to apoptosis, and modulation of intercellular communication mediated by extracellular vesicles.

This pathway is based on Fig 6 from Parasramka et al: http://www.ncbi.nlm.nih.gov/pubmed/27013343

Proteins on this pathway have targeted assays available via the [https://assays.cancer.gov/available_assays?wp_id=WP3672 CPTAC Assay Portal]

How the pathway is wired:
- AK126698 RNA -| MRUL RNA
- MRUL RNA -> P-gp (LOC100296627)
- P-gp (LOC100296627) -> Impaired drug expulsion (dashed line)
- P-gp (LOC100296627) -> Drug-resistant cancer cells
- UCA1 RNA -> WNT6
- HOTAIR RNA -| CDKN1A
- CDKN1A -> [G0/G1 cell cycle arrest]
- MEG3 RNA -| TP53
- MEG3 RNA -> BCL2L1
- linc-VLDLR RNA -> EV linc-VLDLR RNA
- linc-RoR RNA -> EV linc-RoR RNA
- (BCL2L1, TP53) -> [Cell proliferation] (dashed line)
- (BCL2L1, TP53) -| [Apoptosis] (dashed line)
- Transporter expression -> Cell survival
- HIF1A -> Cell survival

Members (14): WNT6, HIF1A, MEG3, linc-RoR, HOTAIR, AK126698, linc-VLDLR, UCA1, LOC100296627, BCL2L1, TP53, CDKN1A, EV linc-RoR, EV linc-VLDLR

Linked pathways: G0/G1 cell cycle arrest; Apoptosis; Cell proliferation
Diagram labels: Chemotherapy; Hypoxia; HCC cells; EVs; Recipient cells
References:
- Parasramka MA et al. (2016) Long non-coding RNAs as novel targets for therapy in hepatocellular carcinoma. Pharmacol Ther. PMID 27013343